MapMan bin: RNA processing > organelle machinery > pre-mRNA splicing > plastidial RNA splicing > group-II intron splicing > splicing factor (THA8)
Species: Ceratophyllum demersum
Database: MapMan bin assignment (PLAZA 5.0)
Identifier: 16.11.4.1.1.7
Parent bin: RNA processing > organelle machinery > pre-mRNA splicing > plastidial RNA splicing > group-II intron splicing

Genes assigned to this bin (1):
- CDE10G1271
